Malonyl-CoA biosynthesis in Oryctes borbonicus

Class: Lipid metabolism. Proteins placed by automatic annotation (unreviewed entries).

Sub-pathway: malonyl-CoA from acetyl-CoA
Step 1 of 1: biotin carboxylase (EC 6.3.4.14); acetyl-CoA carboxylase (EC 6.4.1.2). Genes: AMK59_7561 (A0A0T6AX39)
  N(6)-biotinyl-L-lysyl-[protein] + hydrogencarbonate + ATP = N(6)-carboxybiotinyl-L-lysyl-[protein] + ADP + phosphate + H(+) [RHEA:13501]
  hydrogencarbonate + acetyl-CoA + ATP = malonyl-CoA + ADP + phosphate + H(+) [RHEA:11308]
